Organism: Listeria monocytogenes EGD-e, genome GCF_000196035.1 (Bacilli); 8 of 12 orthologous groups of one pathway present.

- RlmH, 23S rRNA pseudoU1915 N3-methylase RlmH (COG1576; EC 2.1.1.177): lmo0293 (NP_463824.1, 159 aa)
- RlmK, 23S rRNA G2069 N7-methylase RlmK or C1962 C5-methylase RlmI (COG1092; EC 2.1.1.264): lmo0581 (NP_464109.1, 394 aa)
- RlmL, 23S rRNA G2445 N2-methylase RlmL (COG0116; EC 2.1.1.173): lmo1887 (NP_465411.1, 382 aa)
- RlmN, 23S rRNA A2503 and tRNA A37 adenine C2-methylase RlmN (COG0820; EC 2.1.1.192): lmo0482 (NP_464010.1, 367 aa)
- RlhA, 23S rRNA C2501 and tRNA U34 5'-hydroxylation protein RlhA/YrrN/YrrO (COG0826): lmo0960 (NP_464485.1, 302 aa), lmo0961 (NP_464486.1, 408 aa)
- RluA, 23S rRNA- or tRNA-specific pseudouridine synthase RluA (COG0564; EC 5.4.99.28;EC 5.4.99.29): lmo0969 (NP_464494.1, 296 aa), lmo1843 (NP_465368.1, 303 aa), lmo2244 (NP_465768.1, 289 aa)
- MrnC, 23S rRNA maturation mini-RNase III (COG1939; EC 3.1.26.-): lmo0240 (NP_463771.1, 136 aa)
- YhaM, 23S rRNA maturation 3'-5' exoribonuclease YhaM (COG3481): lmo2220 (NP_465744.1, 313 aa)
Not found in this genome: RlmE (COG0293), RlmF (COG3129), RlmJ (COG2961), RlmM (COG2933)

Pathway or system: 23S rRNA modification.
